A KEGG organism pathway
Organism: Physeter macrocephalus (sperm whale) (Eukaryotes > Animals > Mammals > Artiodactyla)
The steps and any description are KEGG's general ones. This genome's genes are matched to them by orthology.

## Interactions and regulation (reference wiring, genes placed by orthology)
  Key: -> activation, -| inhibition, => induced expression, =| repressed expression, --- binding, -+- dissociation, ..> indirect effect, -/- lost interaction, ... state change.
  Acetylcholine -> CHRM3
  CHRM3 -> 102979158 [GNAQ]
  102979158 [GNAQ] -> PLCB3 group (PLCB3, PLCB1, PLCB2, PLCB4)
  PLCB3 group -> D-myo-Inositol 1,4,5-trisphosphate
  D-myo-Inositol 1,4,5-trisphosphate -> ITPR2/ITPR3
  Diacylglycerol -> PLCB3 group; PRKCA/PRKCB/PRKCG
  PRKCA/PRKCB/PRKCG -> EZR (phosphorylation)
  EZR --- ACTG1/102988905 [ACTB_G1]/112063645 [ACTB_G1]
  CCKBR -> 102979158 [GNAQ]
  Calcium cation -> CALM1 group (CALM1, CALM3, CALML4, 102977506 [CALM], 102988232 [CALM], 102996886 [CALM], 129392645 [CALM])
  CALM1 group -> CAMK2B group (CAMK2B, CAMK2D, CAMK2G, CAMK2A); MYLK3 group (MYLK3, MYLK2, MYLK, MYLK4)
  SST -> SSTR2
  SSTR2 -> GNAI2/GNAI1/GNAI3
  GNAI2/GNAI1/GNAI3 -| ADCY1 group (ADCY1, ADCY2, ADCY3, ADCY4, ADCY5, ADCY6, ADCY7, ADCY8, ADCY9)
  ADCY1 group -> 3',5'-Cyclic AMP
  3',5'-Cyclic AMP -> PRKACB/PRKACA
  3',5'-Cyclic AMP -> KCNE2/KCNQ1; KCNJ1 group (KCNJ1, KCNJ2, KCNJ10, KCNJ16) (indirect effect)
  PRKACB/PRKACA -> EZR (phosphorylation)
  Histamine -> HRH2
  HRH2 -> GNAS/102987258 [GNAS]/102988341 [GNAS]
  GNAS/102987258 [GNAS]/102988341 [GNAS] -> ADCY1 group

## Genes
  MYLK3 (102982196): myosin light chain kinase 3 [K00907; EC 2.7.11.18]
  MYLK2 (102982293): myosin light chain kinase 2, skeletal/cardiac muscle [K00907; EC 2.7.11.18]
  MYLK (102982405): myosin light chain kinase, smooth muscle [K00907; EC 2.7.11.18]
  MYLK4 (102984346): myosin light chain kinase family member 4 isoform X1 [K00907; EC 2.7.11.18]
  102981487: sodium/potassium-transporting ATPase subunit alpha-2 isoform X2 [K01539; EC 7.2.2.13]
  102982135: LOW QUALITY PROTEIN: sodium/potassium-transporting ATPase subunit alpha-4 [K01539; EC 7.2.2.13]
  ATP1A1 (102983659): sodium/potassium-transporting ATPase subunit alpha-1 isoform X1 [K01539; EC 7.2.2.13]
  ATP1A3 (102985775): sodium/potassium-transporting ATPase subunit alpha-3 [K01539; EC 7.2.2.13]
  ATP1B3 (102981290): sodium/potassium-transporting ATPase subunit beta-3 [K01540]
  ATP1B2 (102985944): sodium/potassium-transporting ATPase subunit beta-2 [K01540]
  ATP1B1 (102988537): sodium/potassium-transporting ATPase subunit beta-1 isoform X1 [K01540]
  ATP1B4 (102988723): protein ATP1B4 isoform X1 [K01540]
  ATP4A (102994597): potassium-transporting ATPase alpha chain 1 [K01542; EC 7.2.2.19]
  ATP4B (102992690): potassium-transporting ATPase subunit beta [K01543; EC 7.2.2.19]
  CALM1 (102976671): calmodulin-1 [K02183]
  102977506: uncharacterized protein LOC102977506 [K02183]
  102988232: calmodulin-alpha [K02183]
  CALM3 (102988309): calmodulin-3 [K02183]
  CALML4 (102993731): calmodulin-like protein 4 isoform X1 [K02183]
  102996886: calmodulin-1-like [K02183]
  129392645: neo-calmodulin-like [K02183]
  PRKCA (102974888): protein kinase C alpha type [K02677; EC 2.7.11.13]
  CHRM3 (102989459): muscarinic acetylcholine receptor M3 [K04131]
  HRH2 (102979613): histamine H2 receptor isoform X1 [K04150]
  CCKBR (102978329): gastrin/cholecystokinin type B receptor isoform X1 [K04195]
  SSTR2 (102996905): somatostatin receptor 2 [K04218]
  PRKACB (102981091): cAMP-dependent protein kinase catalytic subunit beta isoform X1 [K04345; EC 2.7.11.11]
  PRKACA (102995361): cAMP-dependent protein kinase catalytic subunit alpha isoform X1 [K04345; EC 2.7.11.11]
  CAMK2B (102980540): calcium/calmodulin-dependent protein kinase type II subunit beta isoform X1 [K04515; EC 2.7.11.17]
  CAMK2D (102988954): calcium/calmodulin-dependent protein kinase type II subunit delta isoform X25 [K04515; EC 2.7.11.17]
  CAMK2G (102994812): calcium/calmodulin-dependent protein kinase type II subunit gamma isoform X2 [K04515; EC 2.7.11.17]
  CAMK2A (102995187): calcium/calmodulin-dependent protein kinase type II subunit alpha [K04515; EC 2.7.11.17]
  GNAI2 (102996618): guanine nucleotide-binding protein G(i) subunit alpha-2 [K04630]
  GNAI1 (102996666): guanine nucleotide-binding protein G(i) subunit alpha-1 [K04630]
  GNAI3 (102997009): guanine nucleotide-binding protein G(i) subunit alpha-3 [K04630]
  102987258: guanine nucleotide-binding protein G(s) subunit alpha [K04632]
  102988341: guanine nucleotide-binding protein G(s) subunit alpha [K04632]
  GNAS (102993267): guanine nucleotide-binding protein G(s) subunit alpha isoform X2 [K04632]
  102979158: guanine nucleotide-binding protein G(q) subunit alpha [K04634]
  KCNE2 (102984584): potassium voltage-gated channel Isk-related subfamily E member 2 [K04896]
  KCNK2 (102981407): potassium channel subfamily K member 2 [K04913]
  KCNK10 (102991366): potassium channel subfamily K member 10 [K04920]
  KCNQ1 (102974387): potassium voltage-gated channel subfamily KQT member 1 isoform X1 [K04926]
  ITPR2 (102984842): inositol 1,4,5-trisphosphate receptor type 2 isoform X1 [K04959]
  ITPR3 (102992034): inositol 1,4,5-trisphosphate receptor type 3 isoform X1 [K04960]
  KCNJ1 (102977547): ATP-sensitive inward rectifier potassium channel 1 [K04995]
  KCNJ2 (102983105): potassium inwardly-rectifying channel subfamily J member 2 [K04996]
  KCNJ10 (102980919): potassium inwardly-rectifying channel subfamily J member 10 [K05003]
  KCNJ16 (102982824): potassium inwardly-rectifying channel subfamily J member 16 [K05009]
  CFTR (102973776): cystic fibrosis transmembrane conductance regulator [K05031; EC 5.6.1.6]
  SST (102981695): somatostatin [K05237]
  ACTG1 (102988048): actin, cytoplasmic 2 [K05692]
  102988905: actin, cytoplasmic 1 [K05692]
  112063645: actin, cytoplasmic 1 isoform X2 [K05692]
  SLC9A1 (102979091): sodium/hydrogen exchanger 1 [K05742]
  PLCB3 (102974165): 1-phosphatidylinositol 4,5-bisphosphate phosphodiesterase beta-3 [K05858; EC 3.1.4.11]
  PLCB1 (102983015): 1-phosphatidylinositol 4,5-bisphosphate phosphodiesterase beta-1 isoform X1 [K05858; EC 3.1.4.11]
  PLCB2 (102985636): 1-phosphatidylinositol 4,5-bisphosphate phosphodiesterase beta-2 [K05858; EC 3.1.4.11]
  PLCB4 (102995357): 1-phosphatidylinositol 4,5-bisphosphate phosphodiesterase beta-4 isoform X2 [K05858; EC 3.1.4.11]
  EZR (102992810): LOW QUALITY PROTEIN: ezrin [K08007]
  ADCY1 (102981199): adenylate cyclase type 1 [K08041; EC 4.6.1.1]
  ADCY2 (102991224): adenylate cyclase type 2 [K08042; EC 4.6.1.1]
  ADCY3 (102989136): adenylate cyclase type 3 isoform X3 [K08043; EC 4.6.1.1]
  ADCY4 (102985820): adenylate cyclase type 4 isoform X1 [K08044; EC 4.6.1.1]
  ADCY5 (102983319): adenylate cyclase type 5 [K08045; EC 4.6.1.1]
  ADCY6 (102986152): adenylate cyclase type 6 isoform X1 [K08046; EC 4.6.1.1]
  ADCY7 (102985075): adenylate cyclase type 7 isoform X4 [K08047; EC 4.6.1.1]
  ADCY8 (102975211): adenylate cyclase type 8 [K08048; EC 4.6.1.1]
  ADCY9 (102995803): adenylate cyclase type 9 [K08049; EC 4.6.1.1]
  SLC4A2 (102987296): anion exchange protein 2 isoform X4 [K13855]
  SLC9A4 (102977809): sodium/hydrogen exchanger 4 [K13961]
  SLC26A7 (102988199): anion exchange transporter [K13962]
  CA2 (102986103): carbonic anhydrase 2 isoform X1 [K18245; EC 4.2.1.1]
  PRKCB (102974383): protein kinase C beta type [K19662; EC 2.7.11.13]
  PRKCG (102983841): protein kinase C gamma type [K19663; EC 2.7.11.13]

Name of this pathway: Gastric acid secretion - Physeter macrocephalus (sperm whale)
KEGG pathway pcad04971
Class: Organismal Systems > Digestive system

Gastric acid is a key factor in normal upper gastrointestinal functions, including protein digestion and calcium and iron absorption, as well as providing some protection against bacterial infections. The principal stimulants of acid secretion at the level of the parietal cell are histamine (paracrine), gastrin (hormonal), and acetycholine (ACh; neurocrine). Stimulation of acid secretion typically involves an initial elevation of intracellular calcium and cAMP, followed by activation of protein kinase cascades, which trigger the translocation of the proton pump, H+,K+-ATPase, from cytoplasmic tubulovesicles to the apical plasma membrane and thereby H+ secretion into the stomach lumen.
